Organism: Streptomyces davaonensis JCM 4913. Proteins placed by automatic annotation (unreviewed entries).

Sub-pathway: 5-phospho-alpha-D-ribose 1-diphosphate from D-ribose 5-phosphate (route I)
Step 1 of 1: ribose-phosphate diphosphokinase (EC 2.7.6.1). Genes: prs (BN159_5153, K4R8S8)
  D-ribose 5-phosphate + ATP = 5-phospho-alpha-D-ribose 1-diphosphate + AMP + H(+) [RHEA:15609]

Pathway: 5-phospho-alpha-D-ribose 1-diphosphate biosynthesis (metabolic intermediate biosynthesis) in Streptomyces davaonensis JCM 4913.
